Organism: Acidocella MX-AZ03, genome GCF_027626035.1 (Alphaproteobacteria); 3 of 9 orthologous groups of one pathway present.

- UbiH, 2-polyprenyl-6-methoxyphenol hydroxylase (COG0654; EC 1.14.13.240): GT370_RS00770 (WP_270183735.1, 496 aa), GT370_RS06495 (WP_039884676.1, 375 aa), GT370_RS08540 (WP_270184225.1, 342 aa), GT370_RS08545 (WP_270184226.1, 62 aa)
  a 2-(all-trans-polyprenyl)phenol + NADPH + O2 + H(+) = a 3-(all-trans-polyprenyl)benzene-1,2-diol + NADP(+) + H2O
- UbiG, 2-polyprenyl-6-hydroxyphenol methylase (COG2227; EC 2.1.1.222): GT370_RS03740 (WP_168118393.1, 258 aa), GT370_RS13285 (WP_270184394.1, 535 aa), GT370_RS13300 (WP_270184396.1, 462 aa), GT370_RS13690 (WP_270184402.1, 399 aa), GT370_RS18860 (WP_205619825.1, 217 aa), GT370_RS19520 (WP_270183605.1, 810 aa)
  a 3-(all-trans-polyprenyl)benzene-1,2-diol + S-adenosyl-L-methionine = a 2-methoxy-6-(all-trans-polyprenyl)phenol + S-adenosyl-L-homocysteine + H(+)
- COQ7, Demethoxyubiquinone hydroxylase (COG2941; EC 1.14.99.60): GT370_RS01135 (WP_008493667.1, 169 aa)
  a 5-methoxy-2-methyl-3-(all-trans-polyprenyl)benzene-1,4-diol + AH2 + O2 = a 3-demethylubiquinol + A + H2O
Not found in this genome: UbiC (COG3161), UbiA (COG0382), UbiD (COG0043), UbiX (COG0163), AarF (COG0661), COQ4 (COG5031)

Pathway or system: Ubiquinone biosynthesis.
